Phytyl-PP biosynthesis

Organism: Triticum spelta subsp. spelta
Source: Plant Reactome R-TSP-1119602; GO: phytyl diphosphate biosynthetic process (GO:0033521)

Inferred computationally, by protein orthology, from the curated rice pathway; names of forms and residue numbers follow that pathway's proteins.

Part of: Secondary metabolism

Steps in order:

Step 1. geranylgeranyl diphosphate+NADPH->dihydrogeranylgeranyl-PP+NADP+
geranylgeranyl diphosphate + NADPH -> dihydrogeranylgeranyl-PP + NADP+
Location: plastid stroma
Catalysed by: Homologues of geranylgeranyl reductase (LOC_OS02G51080.1), oxidoreductase activity, acting on the CH-CH group of donors, NAD or NADP as acceptor (EC 1.3.1)
Where:
  geranylgeranyl diphosphate = 2-trans,6-trans,10-trans-geranylgeranyl diphosphate
  Homologues of geranylgeranyl reductase (LOC_OS02G51080.1) = any of TraesTSP6B01G361600, TraesTSP6D01G305100, TraesTSP6A01G289500
Followed by: step 2

Step 2. dihydrogeranylgeranyl-PP+NADPH->tetrahydrogeranylgeranyl-PP+NADP+
NADPH + dihydrogeranylgeranyl-PP -> tetrahydrogeranylgeranyl-PP + NADP+
Location: plastid stroma
Catalysed by: Homologues of geranylgeranyl reductase (LOC_OS02G51080.1), oxidoreductase activity, acting on the CH-CH group of donors, NAD or NADP as acceptor (EC 1.3.1)
Followed by: step 3

Step 3. tetrahydrogeranylgeranyl-PP+NADPH->phytyl-PP+NADP+
tetrahydrogeranylgeranyl-PP + NADPH -> phytyl-PP + NADP+
Location: plastid stroma
Catalysed by: Homologues of geranylgeranyl reductase (LOC_OS02G51080.1), oxidoreductase activity, acting on the CH-CH group of donors, NAD or NADP as acceptor (EC 1.3.1)
Where:
  phytyl-PP = (E)-3,7,11,15-tetramethylhexadec-2-en-1-yl diphosphate

Genes (3): TraesTSP6A01G289500, TraesTSP6B01G361600, TraesTSP6D01G305100